One subsystem of 16bestgem Saccharina latissima FEMALE, a genome-scale metabolic model of Saccharina latissima: 11 reactions and 60 genes.

1. Sedoheptulose-7-phosphate:D-glyceraldehyde-3-phosphate
   D-sedoheptulose 7-phosphate + D-glyceraldehyde 3-phosphate ⇌ D-ribose 5-phosphate + D-xylulose 5-phosphate  (cytosol)
   Genes: (S_latissima_F_contig281_8748_1) or (S_latissima_F_contig281_8764_1) or (S_latissima_F_contig309_9463_1) or (S_latissima_F_contig281_8764_1 and S_latissima_F_contig281_8765_1) or (S_latissima_F_contig598_13751_1)

2. D-Ribose-5-phosphate ketol-isomerase
   D-ribose 5-phosphate ⇌ D-ribulose 5-phosphate  (cytosol)
   Genes: (S_latissima_F_contig268_8345_1) or (S_latissima_F_contig850_16392_1) or (S_latissima_F_contig440_11779_1) or (S_latissima_F_contig800_15894_1) or (S_latissima_F_contig268_8345_1 and S_latissima_F_contig800_15894_1)

3. D-Ribulose-5-phosphate 3-epimerase
   D-ribulose 5-phosphate ⇌ D-xylulose 5-phosphate  (cytosol)
   Genes: (S_latissima_F_contig373_10663_1) or (S_latissima_F_contig331_9958_1) or (S_latissima_F_contig146_3345_1) or (S_latissima_F_contig331_9958_1 and S_latissima_F_contig373_10663_1)

4. 2-Phospho-D-glycerate hydro-lyase
   2-phospho-D-glycerate ⇌ phosphoenolpyruvate + H2O  (cytosol)
   Genes: (S_latissima_F_contig1728_4737_1) or (S_latissima_F_contig852_16417_1) or (S_latissima_F_contig3633_10522_1) or (S_latissima_F_contig714_15008_1)

5. ATP:pyruvate O2-phosphotransferase
   H+ + phosphoenolpyruvate + ADP → pyruvate + ATP  (cytosol)
   Genes: (S_latissima_F_contig1987_5863_1) or (S_latissima_F_contig3892_10900_1) or (S_latissima_F_contig340_10161_1) or (S_latissima_F_contig2708_8459_1) or (S_latissima_F_contig1409_2996_1)

6. 2-Phospho-D-glycerate 2,3-phosphomutase
   2-phospho-D-glycerate ⇌ 3-phospho-D-glycerate  (cytosol)
   Genes: (S_latissima_F_contig869_16549_1) or (S_latissima_F_contig122_1711_1) or (S_latissima_F_contig766_15516_1) or (S_latissima_F_contig8_15874_1 and S_latissima_F_contig412_11336_1) or (S_latissima_F_contig140_2959_1) or (S_latissima_F_contig412_11336_1) or (S_latissima_F_contig278_8630_1) or (S_latissima_F_contig241_7569_1) or (S_latissima_F_contig113_1073_1) or (S_latissima_F_contig1765_4887_1) or (S_latissima_F_contig1451_3298_1) or (S_latissima_F_contig376_10701_1)

7. ATP:3-phospho-D-glycerate 1-phosphotransferase
   3-phospho-D-glycerate + ATP ⇌ 3-phospho-D-glyceroyl phosphate + ADP  (cytosol)
   Genes: (S_latissima_F_contig1531_3731_1) or (S_latissima_F_contig191_5523_1) or (S_latissima_F_contig71_14946_1) or (S_latissima_F_contig1091_740_1) or (S_latissima_F_contig609_13915_1) or (S_latissima_F_contig188_5360_1) or (S_latissima_F_contig114_1157_1) or (S_latissima_F_contig1533_3742_1 and S_latissima_F_contig188_5360_1)

8. D-Glyceraldehyde-3-phosphate:NAD+ oxidoreductase(phosphorylating)
   D-glyceraldehyde 3-phosphate + phosphate + NAD+ ⇌ H+ + 3-phospho-D-glyceroyl phosphate + NADH  (cytosol)
   Genes: (S_latissima_F_contig499_12507_1) or (S_latissima_F_contig716_15027_1) or (S_latissima_F_contig108_662_1) or (S_latissima_F_contig781_15688_1) or (S_latissima_F_contig2288_7072_1) or (S_latissima_F_contig1375_2788_1) or (S_latissima_F_contig621_14029_1) or (S_latissima_F_contig108_662_1 and S_latissima_F_contig1375_2788_1)

9. ATP:D-glucose 6-phosphotransferase
   D-glucopyranose + ATP → D-glucopyranose 6-phosphate + ADP + H+  (cytosol)
   Genes: (S_latissima_F_contig617_13978_1) or (S_latissima_F_contig513_12802_1) or (S_latissima_F_contig508_12708_1) or (S_latissima_F_contig2_5917_1) or (S_latissima_F_contig754_15381_1) or (S_latissima_F_contig108_668_1)

10. beta-D-Glucose 6-phosphate ketol-isomerase
   α-D-glucose 6-phosphate ⇌ β-D-fructofuranose 6-phosphate  (cytosol)
   Genes: (S_latissima_F_contig1618_4210_1) or (S_latissima_F_contig2287_7071_1) or (S_latissima_F_contig42_11440_1) or (S_latissima_F_contig618_13994_1) or (S_latissima_F_contig1618_4210_1 and S_latissima_F_contig2287_7071_1)

11. Sedoheptulose-7-phosphate:D-glyceraldehyde-3-phosphate
   D-sedoheptulose 7-phosphate + D-glyceraldehyde 3-phosphate ⇌ β-D-fructofuranose 6-phosphate + D-erythrose 4-phosphate  (cytosol)
   Genes: (S_latissima_F_contig2362_7408_1 and S_latissima_F_contig317_9653_1) or (S_latissima_F_contig2362_7408_1) or (S_latissima_F_contig317_9653_1)

Genes: S_latissima_F_contig281_8748_1, S_latissima_F_contig281_8764_1, S_latissima_F_contig309_9463_1, S_latissima_F_contig281_8765_1, S_latissima_F_contig598_13751_1, S_latissima_F_contig1728_4737_1, S_latissima_F_contig852_16417_1, S_latissima_F_contig3633_10522_1, S_latissima_F_contig714_15008_1, S_latissima_F_contig869_16549_1, S_latissima_F_contig122_1711_1, S_latissima_F_contig766_15516_1, S_latissima_F_contig8_15874_1, S_latissima_F_contig412_11336_1, S_latissima_F_contig140_2959_1, S_latissima_F_contig278_8630_1, S_latissima_F_contig241_7569_1, S_latissima_F_contig113_1073_1, S_latissima_F_contig1765_4887_1, S_latissima_F_contig1451_3298_1, S_latissima_F_contig376_10701_1, S_latissima_F_contig499_12507_1, S_latissima_F_contig716_15027_1, S_latissima_F_contig108_662_1, S_latissima_F_contig781_15688_1, S_latissima_F_contig2288_7072_1, S_latissima_F_contig1375_2788_1, S_latissima_F_contig621_14029_1, S_latissima_F_contig617_13978_1, S_latissima_F_contig513_12802_1, S_latissima_F_contig508_12708_1, S_latissima_F_contig2_5917_1, S_latissima_F_contig754_15381_1, S_latissima_F_contig108_668_1, S_latissima_F_contig1987_5863_1, S_latissima_F_contig3892_10900_1, S_latissima_F_contig340_10161_1, S_latissima_F_contig2708_8459_1, S_latissima_F_contig1409_2996_1, S_latissima_F_contig1618_4210_1, S_latissima_F_contig2287_7071_1, S_latissima_F_contig42_11440_1, S_latissima_F_contig618_13994_1, S_latissima_F_contig1531_3731_1, S_latissima_F_contig191_5523_1, S_latissima_F_contig71_14946_1, S_latissima_F_contig1091_740_1, S_latissima_F_contig609_13915_1, S_latissima_F_contig188_5360_1, S_latissima_F_contig114_1157_1, S_latissima_F_contig1533_3742_1, S_latissima_F_contig268_8345_1, S_latissima_F_contig850_16392_1, S_latissima_F_contig440_11779_1, S_latissima_F_contig800_15894_1, S_latissima_F_contig373_10663_1, S_latissima_F_contig331_9958_1, S_latissima_F_contig146_3345_1, S_latissima_F_contig2362_7408_1, S_latissima_F_contig317_9653_1

Subsystem: Bifidobacterium shunt